MapMan bin: Protein biosynthesis > ribosome biogenesis > rRNA biosynthesis > post-transcriptional rRNA modification > methylation > rRNA adenosine dimethylase (DIM1A)
Species: Lotus japonicus
Database: MapMan bin assignment (MapMan store resource 543)
Identifier: 17.1.1.2.1.1
Parent bin: Protein biosynthesis > ribosome biogenesis > rRNA biosynthesis > post-transcriptional rRNA modification > methylation

Genes assigned to this bin (1):
- lotjagi3g1v0100100
